# Lipid metabolism > lipid droplet-associated activities > peroxygenase (CALEOSIN/CLO/PXG)

Organism: Amborella trichopoda
Source: MapMan bin assignment (PLAZA 5.0)

Genes assigned to this bin (2):
- ATR0197G010
- ATR0564G308

Identifier: 5.9.3
Parent bin: Lipid metabolism > lipid droplet-associated activities
